Organism: Rattus norvegicus

Inferred computationally, by protein orthology, from the curated human pathway; names of forms and residue numbers follow that pathway's proteins.

Steps in order:

(1) Oxysterol binds to the UGT1A3 gene:LXR:RXR:NCOR complex
Inputs: LXR ligand + UGT1A3 gene:NR1H2,3:RXR:NCOR
Outputs: UGT1A3 gene:NR1H2,3:RXR:NR1H2,3 ligand:NCOR
Compartment: nucleoplasm
Where:
  LXR ligand = any of 24(S),25-EC, 22R-hydroxycholesterol, Cerebrosterol, 27-OH-CHOL
  24(S),25-EC = 24(S),25-epoxycholesterol
  22R-hydroxycholesterol = (22R)-22-hydroxycholesterol
  Cerebrosterol = (24S)-24-hydroxycholesterol
  27-OH-CHOL = (25R)-cholest-5-ene-3beta,26-diol
  UGT1A3 gene:NR1H2,3:RXR:NCOR = complex of LXR:RXR, NCOR2, Ghost homologue of UGT1A3 gene
  LXR:RXR = any of NR1H2:RXRA, NR1H3:RXRB, NR1H3:RXRA
  NR1H2:RXRA = complex of NR1H2, RXRA
  NR1H3:RXRB = complex of RXRB, NR1H3-1
  NR1H3:RXRA = complex of NR1H3-1, RXRA
  UGT1A3 gene:NR1H2,3:RXR:NR1H2,3 ligand:NCOR = complex of LXR:RXR, LXR ligand, NCOR2, Ghost homologue of UGT1A3 gene
References, PMID: 16871576
Next: step 2

(2) Co-repressor complex dissociates from the transcription unit of the UGT1A3 gene
Inputs: UGT1A3 gene:NR1H2,3:RXR:NR1H2,3 ligand:NCOR
Outputs: NCOR2 + UGT1A3 gene:NR1H2,3:RXR:NR1H2,3 ligand
Compartment: nucleoplasm
Where:
  UGT1A3 gene:NR1H2,3:RXR:NR1H2,3 ligand = complex of LXR:RXR, LXR ligand, Ghost homologue of UGT1A3 gene
References, PMID: 22541735, 16871576, 12897148
Next: step 3

(3) NCOA1 binds the UGT1A3 gene:LXR:RXR:LXR ligand complex
Inputs: A0A8I6APA0 + UGT1A3 gene:NR1H2,3:RXR:NR1H2,3 ligand
Outputs: UGT1A3 gene:NR1H2,3:RXR:NR1H2,3 ligand:NCOA1
Compartment: nucleoplasm
Where:
  UGT1A3 gene:NR1H2,3:RXR:NR1H2,3 ligand:NCOA1 = complex of LXR:RXR, LXR ligand, A0A8I6APA0, Ghost homologue of UGT1A3 gene
References, PMID: 16871576

Genes (6): A0A8I6APA0, Ncor2, Nr1h2, Nr1h3, Rxra, Rxrb

These steps make up the pathway: LXRs regulate gene expression to control bile acid homeostasis
Reactome R-RNO-9623433

Part of: LXR-mediated signaling

References, PMID: 14572640, 16871576